RNA processing > RNA splicing > DBR1 intron-lariat-RNA degrading enzyme
Galdieria sulphuraria, MapMan bin assignment (Mercator4 X4, Ensembl Plants 39)

Identifier: 16.4.8
Parent bin: RNA processing > RNA splicing

Genes assigned to this bin (1):
- Gasu_54350 (RNA lariat debranching enzyme)
